# Gsta1
Organism: Mus musculus (translated from human by orthology)
Identifier: P13745
Protein name: Glutathione S-transferase A1

Regulation collected from pathway and interaction resources:
- Keap1 (Kelch-like ECH-associated protein 1) inhibits Gsta1 [NRF2ome; PMID 18476723]
- Signalling regulators without a cited paper, each activates Gsta1: Creb1, Fos, Fxyd2, Jun, Nfe2l2 [Wang]
- Nfe2l2 (Nuclear factor erythroid 2-related factor 2) activates (majority of sources) or inhibits Gsta1 [DoRothEA-A, GEREDB, KEGG, SIGNOR, TRRUST, DoRothEA confidence A; PMID 16551619, 17077087, 22459801, 24024136]
- Hnf1b (Hepatocyte nuclear factor 1-beta) represses transcription of Gsta1 [ExTRI, NTNU.Curated; PMID 17021248]
- Nr1h4 (Bile acid receptor) induces transcription of Gsta1 [ExTRI, NTNU.Curated; PMID 24007921]
- Binding partners, no direction known: Gsta1 [BioGRID, HINT, HPRD, HuRI, IntAct; PMID 1530570, 8663064, 12211029, 15333749, 15893769, 16421451, 19618965, 19959275, 20085333, 20606271, 20833278, 23460799, 27684484, 32822468, 33961781, 35344726, 36835112, 8331657, 8591048, 32296183]; Gsta1 [HINT, HPRD, HuRI, IntAct; PMID 1530570, 33961781, 32296183]; Gsta2 [HINT, HPRD, HuRI, IntAct; PMID 1530570, 33961781, 32296183]; Gsta5 [HINT, HPRD, HuRI, IntAct; PMID 1530570, 33961781, 32296183]